Glycolysis in Metamycoplasma arthritidis 158L3-1

Class: Carbohydrate degradation. Proteins placed by automatic annotation (unreviewed entries).

Sub-pathway: D-glyceraldehyde 3-phosphate from glycerone phosphate
Step 1 of 1: triose-phosphate isomerase (EC 5.3.1.1). Genes: tpiA (MARTH_orf397, B3PML0)
  D-glyceraldehyde 3-phosphate = dihydroxyacetone phosphate [RHEA:18585]

Sub-pathway: pyruvate from D-glyceraldehyde 3-phosphate
Step 2 of 5: phosphoglycerate kinase (EC 2.7.2.3). Genes: pgk (MARTH_orf530, B3PMU5)
  (2R)-3-phosphoglycerate + ATP = (2R)-3-phospho-glyceroyl phosphate + ADP [RHEA:14801]
Step 3 of 5: phosphoglycerate mutase (2,3-diphosphoglycerate-dependent) (EC 5.4.2.11); phosphoglycerate mutase (2,3-diphosphoglycerate-independent) (EC 5.4.2.12). Genes: pgm (MARTH_orf597, B3PMY8)
  (2R)-2-phosphoglycerate = (2R)-3-phosphoglycerate [RHEA:15901]
Step 5 of 5: pyruvate kinase (EC 2.7.1.40). Genes: pyk (MARTH_orf034, B3PLU8)
  pyruvate + ATP = phosphoenolpyruvate + ADP + H(+) [RHEA:18157]
